One subsystem of Path2Models BMID000000141072, a genome-scale metabolic model of Podospora anserina (strain S / ATCC MYA-4624 / DSM 980 / FGSC 10383): 17 reactions and 15 genes.
The model assigns no subsystems; reactions are grouped by the KEGG pathway of their KEGG reaction, so a group may be only a fragment of its pathway. Arrows are two-way because the pipeline did not curate directions.

- glycerone phosphate ⇌ D-glyceraldehyde 3-phosphate in the intracellular. D-glyceraldehyde-3-phosphate aldose-ketose-isomerase (EC 5.3.1.1), encoded by PODANS_7_7820 [PODANSg5177] or PODANS_6_1030 [PODANSg7443].
- H(+) + H2O + D-glucopyranuronate ⇌ myo-inositol + dioxygen in the intracellular. myo-Inositol:oxygen oxidoreductase (EC 1.13.99.1), encoded by PODANS_0_1080 [PODANSg165].
- H2O + 1D-myo-inositol 4-phosphate(2-) ⇌ myo-inositol + phosphate in the intracellular. 1D-myo-Inositol 4-phosphate phosphohydrolase (EC 3.1.3.25), encoded by PODANS_5_5140 [PODANSg2396] or PODANS_1_22670 [PODANSg3620].
- H2O + 1D-myo-inositol 3-phosphate(2-) ⇌ myo-inositol + phosphate in the intracellular. 1D-myo-Inositol 3-phosphate phosphohydrolase (EC 3.1.3.25), encoded by PODANS_5_5140 [PODANSg2396] or PODANS_1_22670 [PODANSg3620].
- H2O + 1D-myo-inositol 1-phosphate(2-) ⇌ myo-inositol + phosphate in the intracellular. 1D-myo-Inositol 1-phosphate phosphohydrolase (EC 3.1.3.25), encoded by PODANS_5_5140 [PODANSg2396] or PODANS_1_22670 [PODANSg3620].
- H(+) + CMP + a 1-phosphatidyl-1D-myo-inositol ⇌ myo-inositol + a CDP-diacylglycerol in the intracellular. CDP-diacylglycerol:myo-inositol 3-phosphatidyltransferase (EC 2.7.8.11), encoded by PODANS_6_4230 [PODANSg6956].
- beta-D-glucose 6-phosphate(2-) ⇌ 1D-myo-inositol 3-phosphate(2-) in the intracellular. 1D-myo-inositol-3-phosphate lyase (isomerizing) (EC 5.5.1.4), encoded by PODANS_2_1710 [PODANSg7959].
- H(+) + 1-phosphatidyl-1D-myo-inositol 3,4-bisphosphate + ADP ⇌ 1-phosphatidyl-1D-myo-inositol 4-phosphate + ATP in the intracellular. ATP:1-phosphatidyl-1D-myo-inositol-4-phosphate 5-phosphotransferase (EC 2.7.1.154, 2.7.1.68), encoded by PODANS_5_9630 [PODANSg1803].
- H(+) + 1-phosphatidyl-1D-myo-inositol 4-phosphate + ADP ⇌ ATP + a 1-phosphatidyl-1D-myo-inositol in the intracellular. ATP:1-Phosphatidyl-1D-myo-inositol 4-phosphotransferase (EC 2.7.1.67), encoded by PODANS_1_14030 [PODANSg2129] or PODANS_7_2490 [PODANSg4805].
- H(+) + 1-phosphatidyl-1D-myo-inositol 5-phosphate(3-) + ADP ⇌ ATP + a 1-phosphatidyl-1D-myo-inositol in the intracellular. ATP:1-phosphatidyl-1D-myo-inositol 3-phosphotransferase (EC 2.7.1.137), encoded by PODANS_1_20030 [PODANSg4500].
- H2O + a 1-phosphatidyl-1D-myo-inositol ⇌ 1,2-diacyl-sn-glycerol + 1D-myo-inositol 1-phosphate(2-) in the intracellular. 1-Phosphatidyl-D-myo-inositol inositolphosphohydrolase (EC 3.1.4.3, 4.6.1.13), encoded by PODANS_1_3570 [PODANSg09605].
- H2O + 1-phosphatidyl-1D-myo-inositol 3,4-bisphosphate ⇌ H(+) + 1D-myo-inositol 1,4,5-trisphosphate + 1,2-diacyl-sn-glycerol in the intracellular. 1-Phosphatidyl-1D-myo-inositol-4,5-bisphosphate inositoltrisphosphohydrolase (EC 3.1.4.11), encoded by PODANS_2_2390 [PODANSg8027].
- H2O + 1-phosphatidyl-1D-myo-inositol 5-phosphate(3-) ⇌ a 1-phosphatidyl-1D-myo-inositol + phosphate in the intracellular. 1-Phosphatidyl-1D-myo-inositol 3-phosphate 3-phosphohydrolase (EC 3.1.3.-, 3.1.3.64), encoded by PODANS_1_20030 [PODANSg4500].
- H2O + 1-phosphatidyl-1D-myo-inositol 3,4-bisphosphate ⇌ 1-phosphatidyl-1D-myo-inositol 4-phosphate + phosphate in the intracellular. Phosphatidyl-myo-inositol-4,5-bisphosphate 4-phosphohydrolase (EC 3.1.3.36, 3.1.3.64), encoded by PODANS_5_9630 [PODANSg1803].
- H(+) + ADP + 1-phosphatidyl-1D-myo-inositol 3,5-bisphosphate ⇌ ATP + 1-phosphatidyl-1D-myo-inositol 5-phosphate(3-) in the intracellular. ATP:1-phosphatidyl-1D-myo-inositol-3-phosphate 5-phosphotransferase (EC 2.7.1.150), encoded by PODANS_1_2720 [PODANSg09516].
- CoA + 3-oxopropanoate + NAD(+) ⇌ NADH(2-) + CO(2) + acetyl-CoA(4-) in the intracellular. 3-Oxopropanoate:NAD+ oxidoreductase (decarboxylating, CoA-acetylating) (EC 1.2.1.-, 1.2.1.18, 1.2.1.27), encoded by PODANS_1_7660 [PODANSg10037].
- CO(2) + acetyl-CoA(4-) + NADPH ⇌ CoA + 3-oxopropanoate + NADP(+) in the intracellular. 3-Oxopropanoate:NADP+ oxidoreductase (decarboxylating, CoA-acetylating) (EC 1.2.1.-, 1.2.1.18), encoded by PODANS_1_7660 [PODANSg10037].

Subsystem: Inositol phosphate metabolism